glucosinolate biosynthesis from tryptophan

Organism: Zea mays M37W
Source: MaizeGDB_E2P2_M37W E2P2 pathway table (computationally predicted pathway/genome database)

Identifier: PWY-601
Synonyms: indolylmethyl glucosinolate biosynthesis
Pathway class: Glucosinolate Biosynthesis
Evidence in the reference record: experimental
References: PMID 12049923, 12464638, 10681464, 10922360, 12970475, 19483696, 20303821

Summary (from the reference record of this pathway):
Glucosinolates are secondary metabolites in the order of Capparales that includes families such as Brassicaceae. Glucosinolates are stored in the vacuole and come into contact with the enzyme myrosinase upon breakage of the cell. Myrosinase de-glucosylates the glucosinolates which causes them to re-arrange into nitriles, isothiocyanates and thiocyanates. The precise product that is formed depends on the glucosinolate and whether an epithiospecifier protein is present. The breakdown products give the typical sharp taste and odor to many of the members of brassicaceae that are used as spices such as raddish and mustard. Arabidopsis has been shown to accumulate at least 23 different glucosinolates; they accumulate in both seeds and leaves. Glucosinolates are grouped into aliphatic, aromatic, and indolic glucosinolates, depending on whether they are derived from methionine, phenylalanine and tyrosine, or tryptophan. For an excellent review, see [PMID 12049923]. Indolylmethyl glucosinolates are found mainly in leaves. The conversion of aldoxime to thiohydroximate in glucosinolate biosynthesis involves the incorporation of reduced sulfur. Cysteine was previously suggested to be the sulfur-donor. Recent evidence indicates, however, glutathione is more likely to be the sulfur-donating molecule [PMID 19483696].

Steps:
1. L-tryptophan + dioxygen + NADPH => N-hydroxy-L-tryptophan + NADP+ + H2O (RXN-12061)
   no enzyme is linked to this step in the database
2. N-hydroxy-L-tryptophan + dioxygen + NADPH + H+ => N,N-dihydroxy-L-tryptophan + NADP+ + H2O (RXN-12062)
   no enzyme is linked to this step in the database
3. H+ + N,N-dihydroxy-L-tryptophan => (E)-indol-3-ylacetaldoxime + CO2 + H2O (RXN-12063; spontaneous)
4. (E)-indol-3-ylacetaldoxime + a reduced [NADPH-hemoprotein reductase] + dioxygen => 1-aci-nitro-2-(1H-indol-3-yl)ethane + an oxidized [NADPH-hemoprotein reductase] + H2O (RXN-11413)
   no enzyme is linked to this step in the database
5. 1-aci-nitro-2-(1H-indol-3-yl)ethane + glutathione => (E)-1-(glutathione-S-yl)-2-(1H-indol-3-yl)-acetohydroximate + H2O (RXN-11421; spontaneous)
6. (E)-1-(glutathione-S-yl)-2-(1H-indol-3-yl)-acetohydroximate + H2O => (E)-1-(glycylcystein-S-yl)-2-(1H-indol-3-yl)-acetohydroximate + L-glutamate (EC 3.4.19; RXN-11429)
   enzyme: enzyme, encoded by Zm00032ab055530, Zm00032ab063920, Zm00032ab102880, Zm00032ab213920, Zm00032ab224680, Zm00032ab241800
7. (E)-1-(glycylcystein-S-yl)-2-(1H-indol-3-yl)-acetohydroximate + H2O => H+ + (E)-2-(1H-indol-3-yl)-1-thioacetohydroximate + L-seryl-glycine (EC 4.4.1; RXN-11437)
   no enzyme is linked to this step in the database
8. UDP-α-D-glucose + (E)-2-(1H-indol-3-yl)-1-thioacetohydroximate => indolylmethyl-desulfoglucosinolate + UDP (EC 2.4.1.195; RXN-1442)
   no enzyme is linked to this step in the database
9. indolylmethyl-desulfoglucosinolate + 3'-phosphoadenylyl-sulfate => adenosine 3',5'-bisphosphate + H+ + glucobrassicin (EC 2.8.2.24; RXN-1443)
   enzyme: aromatic desulfoglucosinolate sulfotransferase, encoded by Zm00032ab055330
10. glucobrassicin + dioxygen + NADPH + H+ => 4-hydroxyglucobrassicin + NADP+ + H2O (EC 1.14.13; RXN-2162)
   no enzyme is linked to this step in the database
11. S-adenosyl-L-methionine + 4-hydroxyglucobrassicin => 4-methyoxyglucobrassicin + S-adenosyl-L-homocysteine + H+ (EC 2.1.1; RXN-2163)
   no enzyme is linked to this step in the database
12. glucobrassicin + dioxygen + NADPH + H+ => 1-hydroxy-glucobrassicin + NADP+ + H2O (EC 1.14.13; RXN-18166)
   no enzyme is linked to this step in the database
   follows step 9
13. S-adenosyl-L-methionine + 1-hydroxy-glucobrassicin => neoglucobrassicin + S-adenosyl-L-homocysteine + H+ (EC 2.1.1; RXN-2161)
   no enzyme is linked to this step in the database

Genes (7): Zm00032ab055530, Zm00032ab063920, Zm00032ab102880, Zm00032ab213920, Zm00032ab224680, Zm00032ab241800, Zm00032ab055330
